Siroheme biosynthesis in Geodermatophilus aquaeductus

Class: Porphyrin-containing compound metabolism. Proteins placed by automatic annotation (unreviewed entries).

Sub-pathway: sirohydrochlorin from precorrin-2
Step 1 of 1: precorrin-2 dehydrogenase (EC 1.3.1.76). Genes: SAMN06273567_11464 (A0A521FRT8)
  precorrin-2 + NAD(+) = sirohydrochlorin + NADH + 2 H(+) [RHEA:15613]
